XMP biosynthesis via de novo pathway in Edaphosphingomonas haloaromaticamans

Class: Purine metabolism. Proteins placed by automatic annotation (unreviewed entries).

Sub-pathway: XMP from IMP
Step 1 of 1: IMP dehydrogenase (EC 1.1.1.205). Genes: guaB (BHE75_02782, A0A1S1HJT8)
  IMP + NAD(+) + H2O = XMP + NADH + H(+) [RHEA:11708]
